Organism: Marinithermus hydrothermalis DSM 14884. Proteins placed by automatic annotation (unreviewed entries).

Member: apolipoprotein N-acyltransferase (EC 2.3.1.269). Genes: lnt (Marky_0904, F2NQC3)
  N-terminal S-1,2-diacyl-sn-glyceryl-L-cysteinyl-[lipoprotein] + a glycerophospholipid = N-acyl-S-1,2-diacyl-sn-glyceryl-L-cysteinyl-[lipoprotein] + a 2-acyl-sn-glycero-3-phospholipid + H(+) [RHEA:48228]

Pathway: lipoprotein biosynthesis (N-acyl transfer) (protein modification) in Marinithermus hydrothermalis DSM 14884.
